Organism: Neisseria weaveri. Proteins placed by automatic annotation (unreviewed entries).

Member: pyruvate, water dikinase (EC 2.7.9.2). Genes: ppsA (NCTC12742_01901, A0A3S5CAY9)
  pyruvate + ATP + H2O = phosphoenolpyruvate + AMP + phosphate + 2 H(+) [RHEA:11364]
Member: glucose-6-phosphate isomerase (EC 5.3.1.9). Genes: pgi2 (NCTC12742_01198, A0A3S4Z4H8)
  alpha-D-glucose 6-phosphate = beta-D-fructose 6-phosphate [RHEA:11816]
Member: triose-phosphate isomerase (EC 5.3.1.1). Genes: tpiA (NCTC12742_00870, A0A448VLX5)
  D-glyceraldehyde 3-phosphate = dihydroxyacetone phosphate [RHEA:18585]

Pathway: gluconeogenesis (carbohydrate biosynthesis) in Neisseria weaveri.
